# Valine, leucine and isoleucine degradation - Vagococcus fluvialis
KEGG pathway vfv00280
Organism: Vagococcus fluvialis (Prokaryotes > Bacteria > Bacilli > Vagococcus)
Projected from a reference pathway through KEGG orthologs, so not all of it need apply to this organism.
Class: Metabolism > Amino acid metabolism

Reactions:
L-Leucine <=> 4-Methyl-2-oxopentanoate. L-Leucine + 2-Oxoglutarate <=> 4-Methyl-2-oxopentanoate + L-Glutamate (R01090, EC 2.6.1.42). Catalysed by branched-chain amino acid aminotransferase: K5K99_07150.
4-Methyl-2-oxopentanoate + Thiamin diphosphate => 3-Methyl-1-hydroxybutyl-ThPP. 4-Methyl-2-oxopentanoate + Thiamin diphosphate <=> 3-Methyl-1-hydroxybutyl-ThPP + CO2 (R07601, EC 1.2.4.4). Catalysed by 2-oxoisovalerate dehydrogenase E1 component subunit alpha: K5K99_11290; 2-oxoisovalerate dehydrogenase E1 component subunit beta: K5K99_11285.
3-Methyl-1-hydroxybutyl-ThPP + Enzyme N6-(lipoyl)lysine <=> [Dihydrolipoyllysine-residue (2-methylpropanoyl)transferase] S-(3-methylbutanoyl)dihydrolipoyllysine + Thiamin diphosphate (R07602, EC 1.2.4.4). Catalysed by 2-oxoisovalerate dehydrogenase E1 component subunit alpha: K5K99_11290; 2-oxoisovalerate dehydrogenase E1 component subunit beta: K5K99_11285.
[Dihydrolipoyllysine-residue (2-methylpropanoyl)transferase] S-(3-methylbutanoyl)dihydrolipoyllysine => 3-Methylbutanoyl-CoA + Enzyme N6-(dihydrolipoyl)lysine. 3-Methylbutanoyl-CoA + Enzyme N6-(dihydrolipoyl)lysine <=> CoA + [Dihydrolipoyllysine-residue (2-methylpropanoyl)transferase] S-(3-methylbutanoyl)dihydrolipoyllysine (R04097, EC 2.3.1.168). Catalysed by 2-oxoisovalerate dehydrogenase E2 component (dihydrolipoyl transacylase): K5K99_11280.
Enzyme N6-(dihydrolipoyl)lysine => Enzyme N6-(lipoyl)lysine. Enzyme N6-(dihydrolipoyl)lysine + NAD+ <=> Enzyme N6-(lipoyl)lysine + NADH + H+ (R07618, EC 1.8.1.4). Catalysed by dihydrolipoyl dehydrogenase: lpdA (K5K99_06395), lpdA (K5K99_07380), lpdA (K5K99_09850), lpdA (K5K99_11295), lpdA (K5K99_12520).
L-Leucine <=> 4-Methyl-2-oxopentanoate. L-Leucine + H2O + NAD+ <=> 4-Methyl-2-oxopentanoate + Ammonia + NADH + H+ (R01088, EC 1.4.1.9). Catalysed by leucine dehydrogenase: K5K99_10425.
3-Methyl-2-oxobutanoic acid + Thiamin diphosphate => 2-Methyl-1-hydroxypropyl-ThPP. 3-Methyl-2-oxobutanoic acid + Thiamin diphosphate <=> 2-Methyl-1-hydroxypropyl-ThPP + CO2 (R07599, EC 1.2.4.4). Catalysed by 2-oxoisovalerate dehydrogenase E1 component subunit alpha: K5K99_11290; 2-oxoisovalerate dehydrogenase E1 component subunit beta: K5K99_11285.
2-Methyl-1-hydroxypropyl-ThPP + Enzyme N6-(lipoyl)lysine <=> [Dihydrolipoyllysine-residue (2-methylpropanoyl)transferase] S-(2-methylpropanoyl)dihydrolipoyllysine + Thiamin diphosphate (R07600, EC 1.2.4.4). Catalysed by 2-oxoisovalerate dehydrogenase E1 component subunit alpha: K5K99_11290; 2-oxoisovalerate dehydrogenase E1 component subunit beta: K5K99_11285.
(S)-3-Methyl-2-oxopentanoic acid + Thiamin diphosphate => 2-Methyl-1-hydroxybutyl-ThPP. (S)-3-Methyl-2-oxopentanoic acid + Thiamin diphosphate <=> 2-Methyl-1-hydroxybutyl-ThPP + CO2 (R07603, EC 1.2.4.4). Catalysed by 2-oxoisovalerate dehydrogenase E1 component subunit alpha: K5K99_11290; 2-oxoisovalerate dehydrogenase E1 component subunit beta: K5K99_11285.
Enzyme N6-(lipoyl)lysine + 2-Methyl-1-hydroxybutyl-ThPP => [Dihydrolipoyllysine-residue (2-methylpropanoyl)transferase] S-(2-methylbutanoyl)dihydrolipoyllysine + Thiamin diphosphate. 2-Methyl-1-hydroxybutyl-ThPP + Enzyme N6-(lipoyl)lysine <=> [Dihydrolipoyllysine-residue (2-methylpropanoyl)transferase] S-(2-methylbutanoyl)dihydrolipoyllysine + Thiamin diphosphate (R07604, EC 1.2.4.4). Catalysed by 2-oxoisovalerate dehydrogenase E1 component subunit alpha: K5K99_11290; 2-oxoisovalerate dehydrogenase E1 component subunit beta: K5K99_11285.
[Dihydrolipoyllysine-residue (2-methylpropanoyl)transferase] S-(2-methylbutanoyl)dihydrolipoyllysine => (S)-2-Methylbutanoyl-CoA + Enzyme N6-(dihydrolipoyl)lysine. (S)-2-Methylbutanoyl-CoA + Enzyme N6-(dihydrolipoyl)lysine <=> CoA + [Dihydrolipoyllysine-residue (2-methylpropanoyl)transferase] S-(2-methylbutanoyl)dihydrolipoyllysine (R03174, EC 2.3.1.168). Catalysed by 2-oxoisovalerate dehydrogenase E2 component (dihydrolipoyl transacylase): K5K99_11280.
(S)-2-Methylbutanoyl-CoA => 2-Methylbut-2-enoyl-CoA. (S)-2-Methylbutanoyl-CoA + Acceptor <=> 2-Methylbut-2-enoyl-CoA + Reduced acceptor (R03172, EC 1.3.8.1). Catalysed by butyryl-CoA dehydrogenase: K5K99_07325.
Acetyl-CoA <=> Acetoacetyl-CoA. 2 Acetyl-CoA <=> CoA + Acetoacetyl-CoA (R00238, EC 2.3.1.9). Catalysed by acetyl-CoA C-acetyltransferase: K5K99_00350, K5K99_01480, K5K99_01685, K5K99_07320.
Acetyl-CoA + Acetoacetyl-CoA => (S)-3-Hydroxy-3-methylglutaryl-CoA. (S)-3-Hydroxy-3-methylglutaryl-CoA + CoA <=> Acetyl-CoA + H2O + Acetoacetyl-CoA (R01978, EC 2.3.3.10). Catalysed by hydroxymethylglutaryl-CoA synthase: K5K99_07465.
[Dihydrolipoyllysine-residue (2-methylpropanoyl)transferase] S-(2-methylpropanoyl)dihydrolipoyllysine => 2-Methylpropanoyl-CoA + Enzyme N6-(dihydrolipoyl)lysine. 2-Methylpropanoyl-CoA + Enzyme N6-(dihydrolipoyl)lysine <=> CoA + [Dihydrolipoyllysine-residue (2-methylpropanoyl)transferase] S-(2-methylpropanoyl)dihydrolipoyllysine (R02662, EC 2.3.1.168). Catalysed by 2-oxoisovalerate dehydrogenase E2 component (dihydrolipoyl transacylase): K5K99_11280.
2-Methylpropanoyl-CoA => 2-Methylprop-2-enoyl-CoA. 2-Methylpropanoyl-CoA + Acceptor <=> 2-Methylprop-2-enoyl-CoA + Reduced acceptor (R02661, EC 1.3.8.1). Catalysed by butyryl-CoA dehydrogenase: K5K99_07325.
(S)-Methylmalonate semialdehyde => Methylmalonate. (S)-Methylmalonate semialdehyde + NAD+ + H2O <=> Methylmalonate + NADH + H+ (R03869, EC 1.2.1.3). Catalysed by aldehyde dehydrogenase (NAD+): K5K99_11060, K5K99_11835.
L-Valine <=> 3-Methyl-2-oxobutanoic acid. L-Valine + 2-Oxoglutarate <=> 3-Methyl-2-oxobutanoic acid + L-Glutamate (R01214, EC 2.6.1.42). Catalysed by branched-chain amino acid aminotransferase: K5K99_07150.
L-Valine <=> 3-Methyl-2-oxobutanoic acid. L-Valine + H2O + NAD+ <=> 3-Methyl-2-oxobutanoic acid + Ammonia + NADH + H+ (R01434, EC 1.4.1.9). Catalysed by leucine dehydrogenase: K5K99_10425.
L-Isoleucine <=> (S)-3-Methyl-2-oxopentanoic acid. L-Isoleucine + 2-Oxoglutarate <=> (S)-3-Methyl-2-oxopentanoic acid + L-Glutamate (R02199, EC 2.6.1.42). Catalysed by branched-chain amino acid aminotransferase: K5K99_07150.
